MapMan bin: Cellular respiration > pyruvate oxidation > mitochondrial pyruvate dehydrogenase complex > component E1 heterodimer > subunit alpha
Species: Oryza sativa ssp. japonica
Database: MapMan bin assignment (PLAZA 5.0)
Identifier: 2.2.1.1.1
Parent bin: Cellular respiration > pyruvate oxidation > mitochondrial pyruvate dehydrogenase complex > component E1 heterodimer

Genes assigned to this bin (2):
- LOC4330673 (pyruvate dehydrogenase E1 component subunit alpha-1, mitochondrial-like)
- LOC4340640 (pyruvate dehydrogenase E1 component subunit alpha-2, mitochondrial-like)
